Pathway: Purine metabolism - Sulfurovum mangrovi
KEGG pathway smab00230
Organism: Sulfurovum mangrovi (Prokaryotes > Bacteria > Campylobacterota > Sulfurovum)
Genes are placed on KEGG's reference pathway by orthology. The organism may not use every step.
Class: Metabolism > Nucleotide metabolism

[Guanine ribonucleotide biosynthesis, IMP => GDP,GTP (module M00050, complete in this genome)]
1) IMP => Xanthosine 5'-phosphate. IMP + NAD+ + H2O <=> Xanthosine 5'-phosphate + NADH + H+ (R01130, EC 1.1.1.205). Catalysed by IMP dehydrogenase: guaB (LN246_10105).
2) Xanthosine 5'-phosphate => GMP. ATP + Xanthosine 5'-phosphate + Ammonia <=> AMP + Diphosphate + GMP (R01230, EC 6.3.5.2). Catalysed by GMP synthase (glutamine-hydrolysing): LN246_06460, guaA (LN246_10630). Alternatively: ATP + Xanthosine 5'-phosphate + L-Glutamine + H2O <=> AMP + Diphosphate + GMP + L-Glutamate (R01231, EC 6.3.5.2). Catalysed by GMP synthase (glutamine-hydrolysing): LN246_06460, guaA.
3) GMP <=> GDP. ATP + GMP <=> ADP + GDP (R00332, EC 2.7.4.8). Catalysed by guanylate kinase: gmk (LN246_11885).
4) GDP <=> GTP. ATP + GDP <=> ADP + GTP (R00330, EC 2.7.4.6). Catalysed by nucleoside-diphosphate kinase: ndk (LN246_11255).

[Adenine ribonucleotide biosynthesis, IMP => ADP,ATP (module M00049, complete in this genome)]
1) IMP => N6-(1,2-Dicarboxyethyl)-AMP. GTP + IMP + L-Aspartate <=> GDP + Orthophosphate + N6-(1,2-Dicarboxyethyl)-AMP (R01135, EC 6.3.4.4). Catalysed by adenylosuccinate synthase: LN246_01050.
2) N6-(1,2-Dicarboxyethyl)-AMP => AMP. N6-(1,2-Dicarboxyethyl)-AMP <=> Fumarate + AMP (R01083, EC 4.3.2.2). Catalysed by adenylosuccinate lyase: purB (LN246_12970).
3) AMP <=> ADP. ATP + AMP <=> 2 ADP (R00127, EC 2.7.4.3). Catalysed by adenylate kinase: LN246_05340, LN246_05725.
4) ADP <=> ATP. ATP + NDP <=> ADP + Nucleoside triphosphate (R00331, EC 2.7.4.6). Catalysed by nucleoside-diphosphate kinase: ndk.

[Deoxyribonucleotide biosynthesis, ADP/GDP/CDP/UDP => dATP/dGTP/dCTP/dUTP (module M00053, complete in this genome)]
1) ADP => dADP. dADP + Thioredoxin disulfide + H2O <=> Thioredoxin + ADP (R02017, EC 1.17.4.1). Catalysed by ribonucleoside-diphosphate reductase alpha chain: LN246_12965; ribonucleoside-diphosphate reductase beta chain: LN246_12950.
2) dADP <=> dATP. ATP + dADP <=> ADP + dATP (R01137, EC 2.7.4.6). Catalysed by nucleoside-diphosphate kinase: ndk.
3) New starting compound: GDP => dGDP. dGDP + Thioredoxin disulfide + H2O <=> GDP + Thioredoxin (R02019, EC 1.17.4.1). Catalysed by ribonucleoside-diphosphate reductase alpha chain: LN246_12965; ribonucleoside-diphosphate reductase beta chain: LN246_12950.
4) dGDP <=> dGTP. ATP + dGDP <=> ADP + dGTP (R01857, EC 2.7.4.6). Catalysed by nucleoside-diphosphate kinase: ndk.
5) New starting compound: CDP => dCDP. dCDP + Thioredoxin disulfide + H2O <=> Thioredoxin + CDP (R02024, EC 1.17.4.1). Catalysed by ribonucleoside-diphosphate reductase alpha chain: LN246_12965; ribonucleoside-diphosphate reductase beta chain: LN246_12950.
6) dCDP => dCTP. ATP + dCDP <=> ADP + dCTP (R02326, EC 2.7.4.6). Catalysed by nucleoside-diphosphate kinase: ndk.
7) New starting compound: UDP => dUDP. dUDP + Thioredoxin disulfide + H2O <=> Thioredoxin + UDP (R02018, EC 1.17.4.1). Catalysed by ribonucleoside-diphosphate reductase alpha chain: LN246_12965; ribonucleoside-diphosphate reductase beta chain: LN246_12950.
8) dUDP => dUTP. ATP + dUDP <=> ADP + dUTP (R02331, EC 2.7.4.6). Catalysed by nucleoside-diphosphate kinase: ndk.

[De novo purine biosynthesis, PRPP + glutamine => IMP (module M00048, partly present)]
1) 5-Phospho-alpha-D-ribose 1-diphosphate + L-Glutamine => 5-Phosphoribosylamine. 5-Phosphoribosylamine + Diphosphate + L-Glutamate <=> L-Glutamine + 5-Phospho-alpha-D-ribose 1-diphosphate + H2O (R01072, EC 2.4.2.14). Catalysed by amidophosphoribosyltransferase: purF (LN246_01420).
2) 5-Phosphoribosylamine => 5'-Phosphoribosylglycinamide. ATP + 5-Phosphoribosylamine + Glycine <=> ADP + Orthophosphate + 5'-Phosphoribosylglycinamide (R04144, EC 6.3.4.13). Catalysed by phosphoribosylamine---glycine ligase: purD (LN246_10595).
3) 5'-Phosphoribosylglycinamide => 5'-Phosphoribosyl-N-formylglycinamide. 10-Formyltetrahydrofolate + 5'-Phosphoribosylglycinamide <=> Tetrahydrofolate + 5'-Phosphoribosyl-N-formylglycinamide (R04325, EC 2.1.2.2). Catalysed by phosphoribosylglycinamide formyltransferase 1: purN (LN246_00940). Alternatively: Formate + ATP + 5'-Phosphoribosylglycinamide <=> ADP + Orthophosphate + 5'-Phosphoribosyl-N-formylglycinamide (R06974, EC 6.3.1.21). Catalysed by phosphoribosylglycinamide formyltransferase 2: purT (LN246_00920).
4) 5'-Phosphoribosyl-N-formylglycinamide => 2-(Formamido)-N1-(5'-phosphoribosyl)acetamidine. ATP + 5'-Phosphoribosyl-N-formylglycinamide + L-Glutamine + H2O <=> ADP + Orthophosphate + 2-(Formamido)-N1-(5'-phosphoribosyl)acetamidine + L-Glutamate (R04463, EC 6.3.5.3). Catalysed by phosphoribosylformylglycinamidine synthase subunit PurS: purS (LN246_07350); phosphoribosylformylglycinamidine synthase subunit PurQ / glutaminase: purQ (LN246_07355); phosphoribosylformylglycinamidine synthase subunit PurL: purL (LN246_09160).
5) 2-(Formamido)-N1-(5'-phosphoribosyl)acetamidine => Aminoimidazole ribotide. ATP + 2-(Formamido)-N1-(5'-phosphoribosyl)acetamidine <=> ADP + Orthophosphate + Aminoimidazole ribotide (R04208, EC 6.3.3.1). Catalysed by phosphoribosylformylglycinamidine cyclo-ligase: purM (LN246_13065).
6) Aminoimidazole ribotide => 5-Carboxyamino-1-(5-phospho-D-ribosyl)imidazole. Reaction R07404. No gene is listed for this step.
7) 5-Carboxyamino-1-(5-phospho-D-ribosyl)imidazole <=> 1-(5-Phospho-D-ribosyl)-5-amino-4-imidazolecarboxylate (R07405, EC 5.4.99.18). Catalysed by 5-(carboxyamino)imidazole ribonucleotide mutase: purE (LN246_01590).
8) 1-(5-Phospho-D-ribosyl)-5-amino-4-imidazolecarboxylate <=> 1-(5'-Phosphoribosyl)-5-amino-4-(N-succinocarboxamide)-imidazole. ATP + 1-(5-Phospho-D-ribosyl)-5-amino-4-imidazolecarboxylate + L-Aspartate <=> ADP + Orthophosphate + 1-(5'-Phosphoribosyl)-5-amino-4-(N-succinocarboxamide)-imidazole (R04591, EC 6.3.2.6). Catalysed by phosphoribosylaminoimidazole-succinocarboxamide synthase: LN246_07345.
9) 1-(5'-Phosphoribosyl)-5-amino-4-(N-succinocarboxamide)-imidazole <=> 1-(5'-Phosphoribosyl)-5-amino-4-imidazolecarboxamide. 1-(5'-Phosphoribosyl)-5-amino-4-(N-succinocarboxamide)-imidazole <=> Fumarate + 1-(5'-Phosphoribosyl)-5-amino-4-imidazolecarboxamide (R04559, EC 4.3.2.2). Catalysed by adenylosuccinate lyase: purB.
10) 1-(5'-Phosphoribosyl)-5-amino-4-imidazolecarboxamide => 1-(5'-Phosphoribosyl)-5-formamido-4-imidazolecarboxamide. 10-Formyltetrahydrofolate + 1-(5'-Phosphoribosyl)-5-amino-4-imidazolecarboxamide <=> Tetrahydrofolate + 1-(5'-Phosphoribosyl)-5-formamido-4-imidazolecarboxamide (R04560, EC 2.1.2.3). Catalysed by phosphoribosylaminoimidazolecarboxamide formyltransferase / IMP cyclohydrolase: purH (LN246_09150).
11) 1-(5'-Phosphoribosyl)-5-formamido-4-imidazolecarboxamide <=> IMP. IMP + H2O <=> 1-(5'-Phosphoribosyl)-5-formamido-4-imidazolecarboxamide (R01127, EC 3.5.4.10). Catalysed by phosphoribosylaminoimidazolecarboxamide formyltransferase / IMP cyclohydrolase: purH.

[Adenine ribonucleotide degradation, AMP => Urate (module M00958, partly present)]
1) AMP => IMP. Reaction R00181. No gene is listed for this step.
2) IMP => Inosine. IMP + H2O <=> Inosine + Orthophosphate (R01126, EC 3.1.3.5). Catalysed by 5'-nucleotidase: LN246_07305, LN246_08525; 5'/3'-nucleotidase: surE (LN246_07555).
3) From the substrate of step 1: AMP => Adenosine. AMP + H2O <=> Adenosine + Orthophosphate (R00183, EC 3.1.3.5). Catalysed by 5'-nucleotidase: LN246_07305, LN246_08525; 5'/3'-nucleotidase: surE.
4) Adenosine => Inosine. Adenosine + H2O <=> Inosine + Ammonia (R01560, EC 3.5.4.4). Catalysed by purine-nucleoside/S-methyl-5'-thioadenosine phosphorylase / adenosine deaminase: pgeF (LN246_08180).
5) Inosine <=> Hypoxanthine. Inosine + Orthophosphate <=> Hypoxanthine + alpha-D-Ribose 1-phosphate (R01863, EC 2.4.2.1). Catalysed by purine-nucleoside/S-methyl-5'-thioadenosine phosphorylase / adenosine deaminase: pgeF; purine/pyrimidine-nucleoside phosphorylase: LN246_04570.
6) Hypoxanthine => Xanthine. Reaction R01768 or R01769. No gene is listed for this step.
7) Xanthine => Urate. Reaction R02103 or R02107. No gene is listed for this step.

[Guanine ribonucleotide degradation, GMP => Urate (module M00959, partly present)]
1) GMP => Guanosine. GMP + H2O <=> Guanosine + Orthophosphate (R01227, EC 3.1.3.5). Catalysed by 5'-nucleotidase: LN246_07305, LN246_08525; 5'/3'-nucleotidase: surE.
2) Guanosine <=> Guanine. Guanosine + Orthophosphate <=> Guanine + alpha-D-Ribose 1-phosphate (R02147, EC 2.4.2.1). Catalysed by purine-nucleoside/S-methyl-5'-thioadenosine phosphorylase / adenosine deaminase: pgeF; purine/pyrimidine-nucleoside phosphorylase: LN246_04570.
3) Guanine => Xanthine. Reaction R01676. No gene is listed for this step.
4) Xanthine => Urate. Reaction R02103 or R02107. No gene is listed for this step.

[Further reactions]
- D-Ribose 5-phosphate => 5-Phospho-alpha-D-ribose 1-diphosphate. ATP + D-Ribose 5-phosphate <=> AMP + 5-Phospho-alpha-D-ribose 1-diphosphate (R01049, EC 2.7.6.1). Catalysed by ribose-phosphate pyrophosphokinase: LN246_05050.
- 1-(5'-Phosphoribosyl)-5-amino-4-imidazolecarboxamide <=> 5-Amino-4-imidazolecarboxyamide. 1-(5'-Phosphoribosyl)-5-amino-4-imidazolecarboxamide + Diphosphate <=> 5-Amino-4-imidazolecarboxyamide + 5-Phospho-alpha-D-ribose 1-diphosphate (R04378, EC 2.4.2.7). Catalysed by adenine phosphoribosyltransferase: LN246_05615.
- dAMP <=> dADP. ATP + dAMP <=> ADP + dADP (R01547, EC 2.7.4.3). Catalysed by adenylate kinase: LN246_05340, LN246_05725.
- dAMP <=> Deoxyadenosine. dAMP + H2O <=> Deoxyadenosine + Orthophosphate (R02088, EC 3.1.3.5). Catalysed by 5'-nucleotidase: LN246_07305, LN246_08525; 5'/3'-nucleotidase: surE.
- AMP <=> Adenine. AMP + Diphosphate <=> Adenine + 5-Phospho-alpha-D-ribose 1-diphosphate (R00190, EC 2.4.2.7). Catalysed by adenine phosphoribosyltransferase: LN246_05615.
- Adenosine <=> Adenine. Adenosine + Orthophosphate <=> Adenine + alpha-D-Ribose 1-phosphate (R01561, EC 2.4.2.1). Catalysed by purine-nucleoside/S-methyl-5'-thioadenosine phosphorylase / adenosine deaminase: pgeF; purine/pyrimidine-nucleoside phosphorylase: LN246_04570.
- Xanthine => Xanthosine 5'-phosphate. Xanthosine 5'-phosphate + Diphosphate <=> Xanthine + 5-Phospho-alpha-D-ribose 1-diphosphate (R02142, EC 2.4.2.22). Catalysed by xanthine phosphoribosyltransferase: LN246_02605, LN246_13175.
- Xanthosine 5'-phosphate => Xanthosine. Xanthosine 5'-phosphate + H2O <=> Xanthosine + Orthophosphate (R02719, EC 3.1.3.5). Catalysed by 5'-nucleotidase: LN246_07305, LN246_08525; 5'/3'-nucleotidase: surE.
- Xanthosine <=> Xanthine. Xanthosine + Orthophosphate <=> Xanthine + alpha-D-Ribose 1-phosphate (R02297, EC 2.4.2.1). Catalysed by purine/pyrimidine-nucleoside phosphorylase: LN246_04570.
- P1,P4-Bis(5'-adenosyl)tetraphosphate => ADP. P1,P4-Bis(5'-adenosyl)tetraphosphate + H2O <=> 2 ADP (R00125, EC 3.6.1.41). Catalysed by bis(5'-nucleosyl)-tetraphosphatase (symmetrical): LN246_03630.
- Guanine => GMP. GMP + Diphosphate <=> Guanine + 5-Phospho-alpha-D-ribose 1-diphosphate (R01229, EC 2.4.2.22). Catalysed by xanthine phosphoribosyltransferase: LN246_02605, LN246_13175.
- dGTP => dGMP. dGTP + H2O <=> dGMP + Diphosphate (R01855, EC 3.6.1.-). Catalysed by XTP/dITP diphosphohydrolase: rdgB (LN246_01010).
- dGMP <=> Deoxyguanosine. dGMP + H2O <=> Deoxyguanosine + Orthophosphate (R01968, EC 3.1.3.5). Catalysed by 5'-nucleotidase: LN246_07305, LN246_08525; 5'/3'-nucleotidase: surE.
- dGMP <=> dGDP. ATP + dGMP <=> ADP + dGDP (R02090, EC 2.7.4.8). Catalysed by guanylate kinase: gmk.
- N6-Succino-2-amino-2'-deoxyadenylate => dZMP. N6-Succino-2-amino-2'-deoxyadenylate <=> dZMP + Fumarate (R12851, EC 4.3.2.2). Catalysed by adenylosuccinate lyase: purB.
- dZMP => dZDP. dZMP + ATP <=> dZDP + ADP (R12852, EC 2.7.4.8). Catalysed by guanylate kinase: gmk.
- dZDP => dZTP. dZDP + ATP <=> dZTP + ADP (R12853, EC 2.7.4.6). Catalysed by nucleoside-diphosphate kinase: ndk.
- dGTP => Deoxyguanosine. dGTP + H2O <=> Deoxyguanosine + Triphosphate (R01856, EC 3.1.5.1). Catalysed by dGTPase: LN246_13095.
- GTP => Guanosine 3'-diphosphate 5'-triphosphate. ATP + GTP <=> AMP + Guanosine 3'-diphosphate 5'-triphosphate (R00429, EC 2.7.6.5). Catalysed by GTP diphosphokinase / guanosine-3',5'-bis(diphosphate) 3'-diphosphatase: LN246_09855.
- Guanosine 3'-diphosphate 5'-triphosphate <=> Guanosine 3',5'-bis(diphosphate). Guanosine 3'-diphosphate 5'-triphosphate + H2O <=> Guanosine 3',5'-bis(diphosphate) + Orthophosphate (R03409, EC 3.6.1.11, 3.6.1.40). Catalysed by exopolyphosphatase / guanosine-5'-triphosphate,3'-diphosphate pyrophosphatase: LN246_10300, LN246_11105.
- Guanosine 3',5'-bis(diphosphate) <=> GDP. Guanosine 3',5'-bis(diphosphate) + H2O <=> GDP + Diphosphate (R00336, EC 3.1.7.2). Catalysed by GTP diphosphokinase / guanosine-3',5'-bis(diphosphate) 3'-diphosphatase: LN246_09855.
- IDP <=> ITP. ATP + IDP <=> ADP + ITP (R00722, EC 2.7.4.6). Catalysed by nucleoside-diphosphate kinase: ndk.
- ITP => IMP. ITP + H2O <=> IMP + Diphosphate (R00720, EC 3.6.1.66). Catalysed by XTP/dITP diphosphohydrolase: rdgB.
- alpha-D-Ribose 1-phosphate <=> D-Ribose 5-phosphate (R01057, EC 5.4.2.2). Catalysed by phosphoglucomutase: pgm (LN246_08820); phosphomannomutase / phosphoglucomutase: LN246_10860.
- XTP => Xanthosine 5'-phosphate. XTP + H2O <=> Xanthosine 5'-phosphate + Diphosphate (R02720, EC 3.6.1.66). Catalysed by XTP/dITP diphosphohydrolase: rdgB.
- dIDP <=> dITP. ATP + dIDP <=> ADP + dITP (R03530, EC 2.7.4.6). Catalysed by nucleoside-diphosphate kinase: ndk.
- dITP => 2'-Deoxyinosine 5'-phosphate. dITP + H2O <=> 2'-Deoxyinosine 5'-phosphate + Diphosphate (R03531, EC 3.6.1.66). Catalysed by XTP/dITP diphosphohydrolase: rdgB.
- 2',3'-Cyclic AMP => 3'-AMP. 2',3'-Cyclic AMP + H2O <=> 3'-AMP (R03537, EC 3.1.4.16). Catalysed by 2',3'-cyclic-nucleotide 2'-phosphodiesterase: LN246_11230.
- 3'-AMP => Adenosine. 3'-AMP + H2O <=> Adenosine + Orthophosphate (R01562, EC 3.1.3.6). Catalysed by 5'/3'-nucleotidase: surE.
- 2',3'-Cyclic GMP => Guanosine 3'-phosphate. 2',3'-Cyclic GMP + H2O <=> Guanosine 3'-phosphate (R05135, EC 3.1.4.16). Catalysed by 2',3'-cyclic-nucleotide 2'-phosphodiesterase: LN246_11230.
- Guanosine 3'-phosphate => Guanosine. Guanosine 3'-phosphate + H2O <=> Guanosine + Orthophosphate (R02148, EC 3.1.3.6). Catalysed by 5'/3'-nucleotidase: surE.
- Sulfate => Adenylyl sulfate. ATP + Sulfate <=> Diphosphate + Adenylyl sulfate (R00529, EC 2.7.7.4). Catalysed by sulfate adenylyltransferase: LN246_02535.

[Modules complete in this genome]
- Adenine ribonucleotide biosynthesis, IMP => ADP,ATP (M00049)
- Guanine ribonucleotide biosynthesis, IMP => GDP,GTP (M00050)
- Deoxyribonucleotide biosynthesis, ADP/GDP/CDP/UDP => dATP/dGTP/dCTP/dUTP (M00053)
- PRPP biosynthesis, ribose-5P => PRPP (M00005)
